A KEGG organism pathway
Organism: Bombus pyrosoma (Eukaryotes > Animals > Insects > Hymenoptera)
Derived from the reference map by orthology, which does not show that the pathway is active here.

Reaction sequence 1:
1. GDP-mannose => GDP-4-dehydro-6-deoxy-D-mannose. GDP-mannose <=> GDP-4-dehydro-6-deoxy-D-mannose + H2O (R00888, EC 4.2.1.47). Catalysed by GDPmannose 4,6-dehydratase: Gmd (122569634).
2. GDP-4-dehydro-6-deoxy-D-mannose => GDP-L-fucose. GDP-L-fucose + NADP+ <=> GDP-4-dehydro-6-deoxy-D-mannose + NADPH + H+ (R05692, EC 1.1.1.271). Catalysed by GDP-L-fucose synthase: Gmer (122573632).

Further reactions:
* UDP-glucose => UDP-glucuronate. UDP-glucose + H2O + 2 NAD+ <=> UDP-glucuronate + 2 NADH + 2 H+ (R00286, EC 1.1.1.22). Catalysed by UDPglucose 6-dehydrogenase: sgl (122568530).
* N-Acetylneuraminate 9-phosphate => N-Acetylneuraminate. N-Acetylneuraminate 9-phosphate + H2O <=> N-Acetylneuraminate + Orthophosphate (R01805, EC 3.1.3.29). Catalysed by N-acylneuraminate-9-phosphatase: 122567342.
* D-Mannose 1-phosphate <=> GDP-mannose. GTP + D-Mannose 1-phosphate <=> Diphosphate + GDP-mannose (R00885, EC 2.7.7.13). Catalysed by mannose-1-phosphate guanylyltransferase: Gmppb (122572672), Gmppa (122575017).
* Ferricytochrome b5 => Ferrocytochrome b5. NADH + 2 Ferricytochrome b5 <=> NAD+ + 2 Ferrocytochrome b5 + H+ (R00100, EC 1.6.2.2). Catalysed by cytochrome-b5 reductase: 122566245, 122568740, 122573877.
* N-Acetylneuraminate => N-Acetyl-D-mannosamine. N-Acetylneuraminate <=> N-Acetyl-D-mannosamine + Pyruvate (R01811, EC 4.1.3.3). Catalysed by N-acetylneuraminate lyase: 122567154.
* D-Glucose 1-phosphate <=> UDP-glucose. UTP + D-Glucose 1-phosphate <=> Diphosphate + UDP-glucose (R00289, EC 2.7.7.9). Catalysed by UTP--glucose-1-phosphate uridylyltransferase: UGP (122576762).
* N-Acetyl-alpha-D-glucosamine 1-phosphate => UDP-N-acetyl-alpha-D-glucosamine. UTP + N-Acetyl-alpha-D-glucosamine 1-phosphate <=> Diphosphate + UDP-N-acetyl-alpha-D-glucosamine (R00416, EC 2.7.7.23). Catalysed by UDP-N-acetylglucosamine/UDP-N-acetylgalactosamine diphosphorylase: mmy (122572669).

This pathway is O-Antigen nucleotide sugar biosynthesis - Bombus pyrosoma.
KEGG pathway bpyo00541
Class: Metabolism > Glycan biosynthesis and metabolism

Modules complete in this genome:
* GDP-L-Fuc biosynthesis, GDP-Man => GDP-L-Fuc (M01016)
